Nucleotide Metabolism in Marinovum algicola DG 898
Subsystem of EMBL GEMs Marinovum algicola DG 898, a genome-scale metabolic model of Marinovum algicola DG 898. It holds 3 reactions and 4 genes.
The model file names no subsystems; reactions are grouped by the subsystem or pathway that their identifiers have in BiGG, VMH, KEGG or MetaCyc, so a group may be only a fragment of its pathway.

- AMP + Inorganic triphosphate <-> ADP + Diphosphate in the cytosol. Adenylate kinase (Inorganic triphosphate) (EC 2.7.4.3), encoded by WP_048529607.1 or BMW90_RS02775 [WP_048533883_1].
- ATP + Ammonium + UTP -> ADP + CTP + 2 H+ + Phosphate in the cytosol. CTP synthase  NH3 (EC 6.3.4.2), encoded by WP_048532165.1.
- H+ + H2O + 5-Methylcytosine <-> Ammonium + Thymine in the cytosol. 5-Methylcytosine aminohydrolase (EC 3.5.4.1), encoded by WP_048532545.1.

Genes: WP_048529607.1, BMW90_RS02775, WP_048532165.1, WP_048532545.1